Organism: Rattus norvegicus (translated from human by orthology)

Regulation collected from pathway and interaction resources:
1. A0A0G2JSI8 regulates transcription of [this gene product] [HTRIdb; PMID 20610535]

Target: Ippk
Identifier: G3V7Z5